AGORA2 Intestinibacter bartlettii ERR1022395: Citric acid cycle
Organism: Intestinibacter bartlettii ERR1022395
6 reactions and 7 genes.
Reactions are grouped by the subsystem they have in other AGORA2 strains.

1. fumarate reductase, EC 1.3.99.1
   Fumarate + Menaquinol 8 => Menaquinone 8 + Succinate  (cytoplasm)

2. fumarate reductase, EC 1.3.99.1
   2-Demethylmenaquinol 8 + Fumarate => 2-Demethylmenaquinone 8 + Succinate  (cytoplasm)

3. fumarate reductase, EC 1.3.99.1
   Fumarate + Ubiquinol-8 => Ubiquinone-8 + Succinate  (cytoplasm)

4. Fumarase, EC 4.2.1.2
   Fumarate + H2O <=> L-malate  (cytoplasm)
   Genes: ERR1022395.contigs.RAST.CDS.21 or ERR1022395.contigs.RAST.CDS.22

5. isocitrate dehydrogenase NAD, EC 1.1.1.41
   Isocitrate + NAD+ <=> 2-Oxoglutarate + CO2 + NADH  (cytoplasm)
   Genes: ERR1022395.contigs.RAST.CDS.1052

6. 2-oxoglutarate synthase (rev), EC 1.2.7.3
   CO2 + Reduced ferredoxin + Succinyl-CoA <=> 2-Oxoglutarate + CoA + Oxidized ferredoxin + H+  (cytoplasm)
   Genes: ERR1022395.contigs.RAST.CDS.504 or ERR1022395.contigs.RAST.CDS.506 or ERR1022395.contigs.RAST.CDS.505 or ERR1022395.contigs.RAST.CDS.503

Genes: ERR1022395.contigs.RAST.CDS.21, ERR1022395.contigs.RAST.CDS.22, ERR1022395.contigs.RAST.CDS.1052, ERR1022395.contigs.RAST.CDS.504, ERR1022395.contigs.RAST.CDS.506, ERR1022395.contigs.RAST.CDS.505, ERR1022395.contigs.RAST.CDS.503